Organism: Homo sapiens
Evidence: text mining, prediction, high-throughput screens or automatic expansion of pathway diagrams; not curated as such by hand

Text-mined or predicted regulation:
Transcription factors without a cited paper, each regulates transcription of [this gene product]: CTCF, E2F1, FOS, FOXA1, GATA2, GATA3, STAT1, TFAP2C [PAZAR, DoRothEA confidence D]; HMBOX1, IKZF1, MEIS1, PKNOX1, STAT5A, ZEB2, ZNF24 [ReMap, DoRothEA confidence D]

Intercellular roles and location: ecm, intracellular, ligand, secreted

Target: COL6A5
Identifier: A8TX70
Protein name: Collagen alpha-5(VI) chain